(R)-pantothenate biosynthesis in Pararhodobacter oceanensis

Class: Cofactor biosynthesis. Proteins placed by automatic annotation (unreviewed entries).

Sub-pathway: (R)-pantoate from 3-methyl-2-oxobutanoate
Step 2 of 2: 2-dehydropantoate 2-reductase (EC 1.1.1.169). Genes: DDE20_13320 (A0A2T8HRN9)
  (R)-pantoate + NADP(+) = 2-dehydropantoate + NADPH + H(+) [RHEA:16233]

Sub-pathway: (R)-pantothenate from (R)-pantoate and beta-alanine
Step 1 of 1: pantoate--beta-alanine ligase (AMP-forming) (EC 6.3.2.1). Genes: DDE20_13720 (A0A2T8HS45)
  (R)-pantoate + beta-alanine + ATP = (R)-pantothenate + AMP + diphosphate + H(+) [RHEA:10912]
